Benzoate degradation - Thermacetogenium phaeum
KEGG pathway tpz00362
Organism: Thermacetogenium phaeum (Prokaryotes > Bacteria > Clostridia > Thermacetogenium)
The steps and any description are KEGG's general ones. This genome's genes are matched to them by orthology.
Class: Metabolism > Xenobiotics biodegradation and metabolism

[Reactions]
  Parapyruvate => Pyruvate. Parapyruvate <=> 2 Pyruvate (R00008, EC 4.1.3.17). Catalysed by 4-hydroxy-4-methyl-2-oxoglutarate aldolase: Tph_c23990.
  4-Carboxy-4-hydroxy-2-oxoadipate <=> Oxaloacetate + Pyruvate (R00350, EC 4.1.3.17). Catalysed by 4-hydroxy-4-methyl-2-oxoglutarate aldolase: Tph_c23990.
